Clusters of the STRING functional association network
Organism: Citrus sinensis

Zinc-ribbon, and E3 ubiquitin-protein ligase RING1-like: A0A067EDM1, A0A067FVF3, A0A067FZK8, A0A067GPX7, A0A067H8A8
E3 ubiquitin-protein ligase RING1-like, and E3 ubiquitin-protein ligase MBR1/2-like: A0A067DB41, A0A067F544, A0A067F986, A0A067FJV6, A0A067FQT3
Mixed, incl. E3 ubiquitin-protein ligase MBR1/2-like, and RING-H2 finger protein ATL1/ATL16-like: A0A067DV13, A0A067DYZ2, A0A067DZX3, A0A067EF13, A0A067FJH1
Hsp90 protein binding, and Heat shock protein Hsp90 family: A0A067E4F5, A0A067E5K2, A0A067F010, A0A067F0T0, A0A067F4L3, A0A067FFC9, A0A067FQA4, A0A067FSA0, A0A067FVU3, A0A067G491, A0A067G495, A0A067G5N9, A0A067G9H4, A0A067GDC3, A0A067GDG0, A0A067H8D0, A0A067HGV0, hsp90
Mixed, incl. E3 ubiquitin-protein ligase BIG BROTHER, and E3 ubiquitin-protein ligase MBR1/2-like: A0A067DGI2, A0A067DS04, A0A067EHM2, A0A067ERC3, A0A067F1T9, A0A067GG86, A0A067GUV6, A0A067H0H1
Mixed, incl. HSP90, C-terminal domain, and Co-chaperone protein p23-like: A0A067E4F5, A0A067E5K2, A0A067F0T0, A0A067FFC9, A0A067G495, A0A067G5N9, A0A067G9H4, A0A067GDC3, A0A067HGV0, hsp90
Mixed, incl. Domain of unknown function DUF1117, and Pentacotripeptide-repeat region of PRORP: A0A067EMA6, A0A067FP31, A0A067FQT4, A0A067GS25, A0A067GYA0, A0A067H2A0
HSP90, C-terminal domain, and Vegetative phase change: A0A067E5K2, A0A067F0T0, A0A067G9H4, A0A067HGV0, hsp90
Mixed, incl. Regulation of membrane lipid metabolic process, and E3 ubiquitin-protein ligase RING1-like: A0A067DAS0, A0A067DG43, A0A067DIV8, A0A067DJ74, A0A067DQD9, A0A067E4T4, A0A067E8V3, A0A067EDA1, A0A067EUE7, A0A067F095, A0A067F541, A0A067F8J1, A0A067F8M3, A0A067FE16, A0A067FFG0, A0A067FNF6, A0A067FQB7, A0A067FVI0, A0A067FY02, A0A067FY06, A0A067FYA6, A0A067FYQ8, A0A067FZP0, A0A067G3W8, A0A067G756, A0A067GDT2, A0A067GLN7, A0A067GQD4, A0A067GU84, A0A067GV18, A0A067GV93, A0A067HB85, A0A067HBZ6
Mixed, incl. Regulation of membrane lipid metabolic process, and ATF6 (ATF6-alpha) activates chaperones: A0A067DAS0, A0A067DJ74, A0A067E4T4, A0A067E8V3, A0A067EDA1, A0A067F095, A0A067F541, A0A067F8M3, A0A067FE16, A0A067FFG0, A0A067FNF6, A0A067FQB7, A0A067FY02, A0A067FY06, A0A067FYQ8, A0A067G756, A0A067GQD4, A0A067GU84, A0A067GV93, A0A067HB85, A0A067HBZ6
Regulation of membrane lipid metabolic process, and ATF6 (ATF6-alpha) activates chaperones: A0A067E4T4, A0A067E8V3, A0A067EDA1, A0A067F541, A0A067FFG0, A0A067FQB7, A0A067FY02, A0A067FY06, A0A067FYQ8, A0A067HB85, A0A067HBZ6
Regulation of membrane lipid metabolic process: A0A067FFG0, A0A067FQB7, A0A067FY02, A0A067FY06, A0A067FYQ8
Mixed, incl. METABOLIC NETWORK MODULATOR 1-like, and Transcription factor BIM1/2/3: A0A067F095, A0A067F8M3, A0A067FE16, A0A067G756, A0A067GQD4, A0A067GU84
Mixed, incl. E3 ubiquitin-protein ligase RING1-like, and E3 ubiquitin ligase BIG BROTHER-like: A0A067DG43, A0A067DIV8, A0A067DQD9, A0A067EUE7, A0A067F8J1, A0A067FVI0, A0A067FYA6, A0A067FZP0, A0A067G3W8, A0A067GDT2, A0A067GLN7, A0A067GV18
E3 ubiquitin-protein ligase RING1-like, and Ubiquitin protein ligase binding: A0A067DG43, A0A067DIV8, A0A067F8J1, A0A067FVI0, A0A067FYA6, A0A067FZP0
Mixed, incl. Exportin 4/7-like, and E3 ubiquitin-protein ligase MBR1/2-like: A0A067D4X7, A0A067E1Q4, A0A067EJH6, A0A067EJJ6, A0A067GLK3
Mixed, incl. RING-H2 finger protein ATL10/ATL75-79-like, and Ovarian tumor domain proteases: A0A067EBH4, A0A067EI39, A0A067EU51, A0A067FLK1, A0A067G872
Subtilisin-like protease: A0A067CZU4, A0A067D2F6, A0A067D3F6, A0A067D6H6, A0A067D6R1, A0A067D797, A0A067DC63, A0A067DEU5, A0A067DG06, A0A067DHW0, A0A067DX11, A0A067E0Q9, A0A067E0V8, A0A067E481, A0A067E7G0, A0A067EBU0, A0A067ECN3, A0A067EXD1, A0A067F1D9, A0A067F8E5, A0A067F8K7, A0A067F8P2, A0A067FC38, A0A067FCC9, A0A067FH00, A0A067FH27, A0A067FKN4, A0A067FKP5, A0A067FPB8, A0A067FPF9, A0A067FU17, A0A067FU31, A0A067GE35, A0A067GPA2, A0A067GPJ0, A0A067GRN2, A0A067GZM6, A0A067H2P0, A0A067HDF0
Subtilisin-like protease: A0A067CZU4, A0A067D2F6, A0A067D3F6, A0A067D6H6, A0A067D6R1, A0A067D797, A0A067DC63, A0A067DEU5, A0A067DG06, A0A067DHW0, A0A067DX11, A0A067E0Q9, A0A067E0V8, A0A067E481, A0A067E7G0, A0A067EBU0, A0A067ECN3, A0A067F1D9, A0A067F8E5, A0A067F8K7, A0A067F8P2, A0A067FCC9, A0A067FH00, A0A067FKN4, A0A067FKP5, A0A067FPB8, A0A067FPF9, A0A067FU17, A0A067FU31, A0A067GE35, A0A067GPA2, A0A067GPJ0, A0A067GRN2, A0A067GZM6
Subtilisin-like protease: A0A067CZU4, A0A067D2F6, A0A067D3F6, A0A067D6H6, A0A067D6R1, A0A067D797, A0A067DC63, A0A067DEU5, A0A067DG06, A0A067DHW0, A0A067DX11, A0A067E0Q9, A0A067E481, A0A067E7G0, A0A067EBU0, A0A067ECN3, A0A067F1D9, A0A067F8E5, A0A067F8K7, A0A067FCC9, A0A067FKN4, A0A067FKP5, A0A067FPF9, A0A067FU17, A0A067FU31, A0A067GE35, A0A067GPA2, A0A067GPJ0, A0A067GRN2
Subtilisin-like protease: A0A067CZU4, A0A067D2F6, A0A067D3F6, A0A067D6H6, A0A067D6R1, A0A067D797, A0A067DC63, A0A067DG06, A0A067DHW0, A0A067DX11, A0A067E0Q9, A0A067E481, A0A067E7G0, A0A067EBU0, A0A067ECN3, A0A067F1D9, A0A067FCC9, A0A067FKN4, A0A067FKP5, A0A067FU31, A0A067GE35, A0A067GPA2, A0A067GPJ0, A0A067GRN2
Subtilase family, and Subtilisin-like protease: A0A067CZU4, A0A067D2F6, A0A067D3F6, A0A067D6R1, A0A067D797, A0A067DG06, A0A067DX11, A0A067E0Q9, A0A067E481, A0A067E7G0, A0A067EBU0, A0A067ECN3, A0A067F1D9, A0A067FKN4, A0A067FKP5, A0A067FU31, A0A067GE35, A0A067GRN2
Subtilase family, and PA domain superfamily: A0A067CZU4, A0A067D797, A0A067F1D9, A0A067FKP5, A0A067FU31, A0A067GE35
Subtilase family: A0A067D3F6, A0A067D6R1, A0A067DG06, A0A067DX11, A0A067E0Q9, A0A067E481
Response to symbiont, and Subtilisin-like protease: A0A067D6H6, A0A067DC63, A0A067DHW0, A0A067GPA2, A0A067GPJ0
Hsp90 protein, and SGS domain: A0A067F010, A0A067F4L3, A0A067FQA4, A0A067FVU3, A0A067GDG0
Mixed, incl. SS18 family, and Regulation of nematode larval development: A0A067DIS6, A0A067EDY1, A0A067EQA4, A0A067EQI8, A0A067F0Y3, A0A067F0Y9, A0A067GI26, A0A067GSW2, A0A067GV94, A0A067H3V9, A0A067HFB6
SS18 family, and Regulation of nematode larval development: A0A067DIS6, A0A067F0Y3, A0A067F0Y9, A0A067GI26, A0A067HFB6
Probable E3 ubiquitin-protein ligase XERICO-like, and RING-H2 finger protein ATL10/ATL75-79-like: A0A067EDY1, A0A067EQA4, A0A067EQI8, A0A067GSW2, A0A067H3V9
Mixed, incl. Cysteine peptidase, histidine active site, and Mitochondrial ADP transmembrane transport: A0A067D4Y3, A0A067DMZ5, A0A067DQE2, A0A067DQZ1, A0A067DVY8, A0A067E316, A0A067E3L0, A0A067E775, A0A067EBG7, A0A067EBT9, A0A067ENS0, A0A067EXC0, A0A067F670, A0A067FA31, A0A067FEF4, A0A067FHQ1, A0A067FR58, A0A067FTV9, A0A067FZT7, A0A067G2P1, A0A067G6A2, A0A067GH28, A0A067GH88, A0A067GI51, VPE, A0A067GN84, A0A067GRA1, A0A067GU22, A0A067GUT9, A0A067GVY8, A0A067GYD5, A0A067H1G3, A0A067H277, A0A067H408, A0A067H8Z0
Mixed, incl. Mitochondrial ADP transmembrane transport, and Granulin: A0A067D4Y3, A0A067DMZ5, A0A067DQE2, A0A067DQZ1, A0A067DVY8, A0A067E775, A0A067ENS0, A0A067EXC0, A0A067FHQ1, A0A067FR58, A0A067FTV9, A0A067FZT7, A0A067G6A2, A0A067GH28, A0A067GH88, A0A067GI51, A0A067GN84, A0A067GRA1, A0A067GU22, A0A067GUT9, A0A067GYD5, A0A067H8Z0
Mixed, incl. Mitochondrial ADP transmembrane transport, and Granulin: A0A067D4Y3, A0A067DMZ5, A0A067DVY8, A0A067ENS0, A0A067EXC0, A0A067FHQ1, A0A067FR58, A0A067FTV9, A0A067FZT7, A0A067GH28, A0A067GH88, A0A067GN84, A0A067GRA1, A0A067GU22, A0A067GUT9, A0A067GYD5, A0A067H8Z0
Mixed, incl. Granulin, and Casein Kinase 2, subunit alpha: A0A067D4Y3, A0A067DMZ5, A0A067ENS0, A0A067EXC0, A0A067FHQ1, A0A067GH28, A0A067GH88, A0A067GN84, A0A067GRA1, A0A067GU22, A0A067GYD5, A0A067H8Z0
Granulin, and YggU-like superfamily: A0A067DMZ5, A0A067ENS0, A0A067EXC0, A0A067GH88, A0A067GRA1, A0A067GYD5, A0A067H8Z0
Asparaginyl endopeptidase, and Cysteine peptidase, histidine active site: A0A067E316, A0A067EBG7, A0A067EBT9, VPE, A0A067H1G3, A0A067H408
Peptidase S28, and Peptidase C1A: A0A067D1Q8, A0A067D2W3, A0A067D8D2, A0A067DDI1, A0A067DFE1, A0A067DGM5, A0A067DHQ2, A0A067DP53, A0A067DPI6, A0A067DYL4, A0A067E0I4, A0A067E0J0, A0A067E2Z3, A0A067ETB9, A0A067EVM5, A0A067EVR5, A0A067EZY1, A0A067F2J0, A0A067F7G8, A0A067FLZ0, A0A067FT70, A0A067G497, A0A067GE03, A0A067GGQ0, A0A067GR70, A0A067GTQ1, A0A067HBL8, A0A067HBV3
Peptidase S28, and Peptidase C1A: A0A067D1Q8, A0A067D2W3, A0A067DDI1, A0A067DFE1, A0A067DGM5, A0A067DHQ2, A0A067DP53, A0A067DPI6, A0A067DYL4, A0A067E0J0, A0A067E2Z3, A0A067ETB9, A0A067EZY1, A0A067F2J0, A0A067FLZ0, A0A067FT70, A0A067G497, A0A067GGQ0, A0A067GR70, A0A067GTQ1, A0A067HBL8, A0A067HBV3
Peptidase S28, and Papain family cysteine protease: A0A067D2W3, A0A067DDI1, A0A067DFE1, A0A067DHQ2, A0A067DP53, A0A067DPI6, A0A067E0J0, A0A067E2Z3, A0A067ETB9, A0A067EZY1, A0A067FT70, A0A067G497, A0A067GGQ0, A0A067HBL8, A0A067HBV3
Peptidase S28, and Papain family cysteine protease: A0A067D2W3, A0A067DDI1, A0A067DFE1, A0A067E2Z3, A0A067ETB9, A0A067EZY1, A0A067FT70, A0A067G497, A0A067HBL8, A0A067HBV3
Papain family cysteine protease, and Peptidase S28: A0A067DDI1, A0A067DFE1, A0A067E2Z3, A0A067EZY1, A0A067HBL8
